Organism: Lotus japonicus
Source: MapMan bin assignment (PLAZA 5.0)

Genes assigned to this bin (1):
- LjContig00564g0022207

MapMan bin: Cytoskeleton organisation > actin and tubulin folding > CCT chaperonin folding complex > subunit eta (CCT7)
Identifier: 20.3.1.7
Parent bin: Cytoskeleton organisation > actin and tubulin folding > CCT chaperonin folding complex
